Organism: Canis familiaris

Inferred computationally, by protein orthology, from the curated human pathway; names of forms and residue numbers follow that pathway's proteins.

Steps:

Step 1: EPO:phospho-EPOR:phospho-JAK2:LYN:IRS2:phospho-CRKL:RAPGEF1:phospho-SHC1 binds GRB2:VAV1
EPO:p-8Y-EPOR:p-12Y-JAK2:LYN:IRS2:p-CRKL:RAPGEF1:p-Y-SHC1 [plasma membrane] + GRB2-1:VAV1 [cytosol] => EPO:p-8Y-EPOR:p-12Y-JAK2:LYN:IRS2:p-CRKL:RAPGEF1:p-Y-SHC1:GRB2:VAV1 [plasma membrane]
Where:
  EPO:p-8Y-EPOR:p-12Y-JAK2:LYN:IRS2:p-CRKL:RAPGEF1:p-Y-SHC1 = complex of EPO:p-8Y-EPOR:p-12Y-JAK2:LYN:IRS2:p-CRKL:RAPGEF1, p-Y-SHC1
  EPO:p-8Y-EPOR:p-12Y-JAK2:LYN:IRS2:p-CRKL:RAPGEF1 = complex of EPO:p-8Y-EPOR:p-12Y-JAK2:LYN:IRS2, p-CRKL:RAPGEF1
  EPO:p-8Y-EPOR:p-12Y-JAK2:LYN:IRS2 = complex of EPO, p-8Y-EPOR:p-12Y-JAK2:LYN:IRS2
  p-8Y-EPOR:p-12Y-JAK2:LYN:IRS2 = complex of 2 p-8Y-EPOR, 2 p-12Y-JAK2, 2 IRS2, 2 LYN
  p-8Y-EPOR: with O4'-phospho-L-tyrosine at 368, O4'-phospho-L-tyrosine at 426, O4'-phospho-L-tyrosine at 454, O4'-phospho-L-tyrosine at 456, O4'-phospho-L-tyrosine at 468, O4'-phospho-L-tyrosine at 485, O4'-phospho-L-tyrosine at 489, O4'-phospho-L-tyrosine at 504
  p-12Y-JAK2: with O4'-phospho-L-tyrosine at 868, O4'-phospho-L-tyrosine at 966, O4'-phospho-L-tyrosine at 972, O4'-phospho-L-tyrosine at 1008, O4'-phospho-L-tyrosine at 813, O4'-phospho-L-tyrosine at 119, O4'-phospho-L-tyrosine at 221, O4'-phospho-L-tyrosine at 372, O4'-phospho-L-tyrosine at 373, O4'-phospho-L-tyrosine at 570, O4'-phospho-L-tyrosine at 637, O4'-phospho-L-tyrosine at 1007
  p-CRKL:RAPGEF1 = complex of p-CRKL, RAPGEF1
  p-CRKL: with O4'-phospho-L-tyrosine
  p-Y-SHC1: with O4'-phospho-L-tyrosine
  GRB2-1:VAV1 = complex of GRB2-1, VAV1
  EPO:p-8Y-EPOR:p-12Y-JAK2:LYN:IRS2:p-CRKL:RAPGEF1:p-Y-SHC1:GRB2:VAV1 = complex of EPO:p-8Y-EPOR:p-12Y-JAK2:LYN:IRS2:p-CRKL:RAPGEF1:p-Y-SHC1, GRB2-1:VAV1
PMID: 7539782, 9209406, 8677749

Genes (10): CRKL, EPOR, GRB2, IRS2, JAK2, LYN, RAPGEF1, SHC1, VAV1, epo

Name of the pathway: Erythropoietin activates RAS
Reactome R-CFA-9027284; GO: positive regulation of Ras protein signal transduction (GO:0046579)

Part of: Signaling by Erythropoietin

PMID: 7961995, 8978277, 9209406, 8677749, 25887776, 11443118